Predicted complex ATP2A3-OSTC-TEX2
Organism: Homo sapiens
Complex Portal accession: CPX-23195

Components:
1. TEX2 (Testis-expressed protein 2, UniProt Q8IWB9)
2. ATP2A3 (Sarcoplasmic/endoplasmic reticulum calcium ATPase 3, UniProt Q93084)
3. OSTC (Oligosaccharyltransferase complex subunit OSTC, UniProt Q9NRP0)

hu.MAP: huMAP3_05938.1
Evidence: machine learning method evidence used in automatic assertion (ECO:0008004)